Organism: Paramormyrops kingsleyae. Proteins placed by automatic annotation (unreviewed entries).

Member: hyaluronan synthase (EC 2.4.1.212). Genes: ENSPKIG00000018776.1 (A0A3B3QZ81)
  [hyaluronan](n) + UDP-N-acetyl-alpha-D-glucosamine = N-acetyl-beta-D-glucosaminyl-(1->4)-[hyaluronan](n) + UDP + H(+) [RHEA:20465]
  N-acetyl-beta-D-glucosaminyl-(1->4)-[hyaluronan](n) + UDP-alpha-D-glucuronate = [hyaluronan](n+1) + UDP + H(+) [RHEA:12528]

Pathway: hyaluronan biosynthesis (glycan biosynthesis) in Paramormyrops kingsleyae.
